# Vesicle trafficking > post-Golgi trafficking > clathrin coated vesicle (CCV) machinery > AP-4 vacuole cargo adaptor complex > small subunit sigma (AP4S)

Organism: Selaginella moellendorffii
Source: MapMan bin assignment (PLAZA 5.0)

Genes assigned to this bin (1):
- SMO196G0114

Identifier: 22.3.1.5.4
Parent bin: Vesicle trafficking > post-Golgi trafficking > clathrin coated vesicle (CCV) machinery > AP-4 vacuole cargo adaptor complex
